Pathway: Vitamin B6 metabolism - Methanospirillum purgamenti
KEGG pathway mrtj00750
Organism: Methanospirillum purgamenti (Prokaryotes > Archaea > Methanobacteriota > Methanospirillum)
Projected from a reference pathway through KEGG orthologs, so not all of it need apply to this organism.
Class: Metabolism > Metabolism of cofactors and vitamins

[Reactions]
* D-Ribose 5-phosphate + D-Glyceraldehyde 3-phosphate + L-Glutamine => Pyridoxal phosphate. D-Ribose 5-phosphate + D-Glyceraldehyde 3-phosphate + L-Glutamine <=> Pyridoxal phosphate + L-Glutamate + 3 H2O + Orthophosphate (R10089, EC 4.3.3.6). Catalysed by pyridoxal 5'-phosphate synthase pdxS subunit: pdxS (KHC33_16305); pyridoxal 5'-phosphate synthase pdxT subunit: pdxT (KHC33_16310).
* O-Phospho-4-hydroxy-L-threonine => 4-Hydroxy-L-threonine. O-Phospho-4-hydroxy-L-threonine + H2O <=> 4-Hydroxy-L-threonine + Orthophosphate (R05086, EC 4.2.3.1). Catalysed by threonine synthase: KHC33_06310.

[Modules complete in this genome]
* Pyridoxal phosphate biosynthesis, R5P + glyceraldehyde-3P + glutamine => pyridoxal-P (M00916)
